D-glycero-D-manno-heptose 7-phosphate biosynthesis in Campylobacter curvus 525.92

Class: Carbohydrate biosynthesis. Proteins placed by automatic annotation (unreviewed entries).

Sub-pathway: D-glycero-alpha-D-manno-heptose 7-phosphate and D-glycero-beta-D-manno-heptose 7-phosphate from sedoheptulose 7-phosphate
Step 1 of 1: D-sedoheptulose-7-phosphate isomerase (EC 5.3.1.28). Genes: gmhA (CCV52592_0245, A7GZF5)
  2 D-sedoheptulose 7-phosphate = D-glycero-alpha-D-manno-heptose 7-phosphate + D-glycero-beta-D-manno-heptose 7-phosphate [RHEA:27489]
